# Amino acid metabolism > biosynthesis > glutamate family > glutamate-derived amino acids > gamma-aminobutyrate (GABA)

Organism: Cucumis sativus L.
Source: MapMan bin assignment (PLAZA 5.0)

Amino acid metabolism > biosynthesis > glutamate family > glutamate-derived amino acids > gamma-aminobutyrate (GABA) > glutamate decarboxylase (4):
CsaV3_5G017290, CsaV3_5G020650, CsaV3_1G005000, CsaV3_5G017320

Identifier: 4.1.1.1.3
Parent bin: Amino acid metabolism > biosynthesis > glutamate family > glutamate-derived amino acids
Child terms with annotated genes: Amino acid metabolism > biosynthesis > glutamate family > glutamate-derived amino acids > gamma-aminobutyrate (GABA) > glutamate decarboxylase (4)
